Organism: Mumia flava. Proteins placed by automatic annotation (unreviewed entries).

Sub-pathway: pyridoxal 5'-phosphate from pyridoxine 5'-phosphate
Step 1 of 1: pyridoxal 5'-phosphate synthase (EC 1.4.3.5). Genes: pdxH (CLV56_1164, A0A0B2BMP3)
  pyridoxine 5'-phosphate + O2 = pyridoxal 5'-phosphate + H2O2 [RHEA:15149]
  pyridoxamine 5'-phosphate + O2 + H2O = pyridoxal 5'-phosphate + H2O2 + NH4(+) [RHEA:15817]

Pathway: pyridoxal 5'-phosphate salvage (cofactor metabolism) in Mumia flava.
